# Measles - Bison bison bison (American bison)
KEGG pathway bbis05162
Organism: Bison bison bison (American bison) (Eukaryotes > Animals > Mammals > Artiodactyla)
Projected from a reference pathway through KEGG orthologs, so not all of it need apply to this organism.
Class: Human Diseases > Infectious disease: viral

Interactions and regulation (reference wiring, genes placed by orthology)
  Key: -> activation, -| inhibition, => induced expression, =| repressed expression, --- binding, -+- dissociation, ..> indirect effect, -/- lost interaction, ... state change.
  104981886 [CD46]/104986322 [CD46] --- 104994879 [MSN]
  RIGI -> MAVS
  MAVS -> TRAF3; CHUK/IKBKB
  TRAF3 -> the complex of IKBKE + TBK1
  the complex of IKBKE + TBK1 -> IRF3 (phosphorylation)
  IRF3 => 104984810 [IFNA] group (104984810 [IFNA], 104985507 [IFNA], 104989082 [IFNA], 104992606 [IFNA], 104994732 [IFNA], 104995056 [IFNA], 104996675 [IFNA], 104997583 [IFNA], 104999951 [IFNA], 105000964 [IFNA], 105003125 [IFNA]); IFNB1 group (IFNB1, 104983695 [IFNB], 104996149 [IFNB], 105000962 [IFNB], 105000963 [IFNB])
  CHUK/IKBKB -> NFKBIB/NFKBIA
  IFIH1 -> MAVS
  NFKB1/RELA => 104984810 [IFNA] group; IFNB1 group
  TLR2/TLR4 -> MYD88
  MYD88 -> IRAK4/104991529 [IRAK1]
  IRAK4/104991529 [IRAK1] -> TRAF6
  TRAF6 -> the complex of MAP3K7 + TAB2
  the complex of MAP3K7 + TAB2 -> CHUK/IKBKB (phosphorylation)
  the complex of MAP3K7 + TAB2 -> MAPK9/MAPK10/MAPK8 (indirect effect)
  MAPK9/MAPK10/MAPK8 -> JUN/FOS
  JUN/FOS => IL1A/IL1B; IL6; IL12A/IL12B
  TLR9 -> MYD88
  IRAK4/104991529 [IRAK1] -> IRF7
  IRF7 => 104984810 [IFNA] group; IFNB1 group
  104985507 [IFNA] group (IFNB1, 104984810 [IFNA], 104985507 [IFNA], 104989082 [IFNA], 104992606 [IFNA], 104994732 [IFNA], 104995056 [IFNA], 104996675 [IFNA], 104997583 [IFNA], 104999951 [IFNA], 105000964 [IFNA], 105003125 [IFNA], 104983695 [IFNB], 104996149 [IFNB], 105000962 [IFNB], 105000963 [IFNB]) -> IFNAR1/IFNAR2
  IFNAR1/IFNAR2 --- JAK1/TYK2
  JAK1/TYK2 -> STAT1/STAT2 (phosphorylation)
  STAT1/STAT2 --- IRF9
  IRF9 => OAS2 group (OAS2, 104980028 [OAS], 104980029 [OAS], 104993780 [OAS]); ADAR; MX1/MX2; EIF2AK2
  RACK1 --- IFNAR1/IFNAR2; STAT1/STAT2
  TNFAIP3 -| TRAF6
  NFKB1/RELA => IL1A/IL1B; IL6; IL12A/IL12B
  EIF2AK2 phosphorylates EIF2S1
  FASLG -> FAS
  FAS -> FADD
  FADD -> CASP8
  CASP8 -> CASP3; BID
  BID -> BAX; BAK1
  RCHY1 -| TP53 (ubiquitination)
  TP73 => BBC3
  TRADD -> FADD
  BAD -| BCL2; BCL2L1/104980990 [BCL2L1]
  BCL2 -| BAX; BAK1
  104988504 [CYC]/104999778 [CYC]/105002922 [CYC] -> CASP9
  CASP9 -> CASP3
  APAF1 -> CASP9
  CDKN1B -| the complex of CCND1 group (CCND1, CCND2, CCND3, CCNE2, CCNE1) + CDK4/CDK6/CDK2
  IL2 -> IL2RA/IL2RB
  IL2RA/IL2RB --- JAK1/JAK3
  JAK1/JAK3 -> STAT3/104990787 [STAT5A]/104990788 [STAT5B] (phosphorylation)
  CD28 -> PIK3R3 group (PIK3R3, PIK3R1, PIK3CD, PIK3CA, PIK3CB, 104992716 [PIK3R1_2_3]) (indirect effect)
  PIK3R3 group -> Phosphatidylinositol-3,4,5-trisphosphate
  Phosphatidylinositol-3,4,5-trisphosphate -> AKT2 group (AKT2, 104986245 [AKT], 104989637 [AKT], 105003597 [AKT])
  AKT2 group -| GSK3B (phosphorylation)
  CBLB -| PIK3R3 group (ubiquitination)
  SLAMF1 -| IL12A/IL12B (repression)
  FCGR2B -| IL12A/IL12B (repression)

Genes
  PIK3CD (104996058): phosphatidylinositol 4,5-bisphosphate 3-kinase catalytic subunit delta isoform [K00922; EC 2.7.1.153]
  PIK3CA (104999978): phosphatidylinositol 4,5-bisphosphate 3-kinase catalytic subunit alpha isoform [K00922; EC 2.7.1.153]
  PIK3CB (105001799): phosphatidylinositol 4,5-bisphosphate 3-kinase catalytic subunit beta isoform [K00922; EC 2.7.1.153]
  APAF1 (104982240): apoptotic protease-activating factor 1 isoform X1 [K02084]
  CDK4 (104988133): cyclin-dependent kinase 4 [K02089; EC 2.7.11.22]
  CDK6 (104988453): cyclin-dependent kinase 6 [K02091; EC 2.7.11.22]
  BAD (104987190): LOW QUALITY PROTEIN: bcl2-associated agonist of cell death [K02158]
  BAX (104995631): apoptosis regulator BAX [K02159]
  BCL2 (104999231): apoptosis regulator Bcl-2 isoform X1 [K02161]
  CASP3 (104985538): caspase-3 [K02187; EC 3.4.22.56]
  CDK2 (104988050): cyclin-dependent kinase 2 isoform X1 [K02206; EC 2.7.11.22]
  FADD (104986928): LOW QUALITY PROTEIN: FAS-associated death domain protein [K02373]
  NFKB1 (104994637): nuclear factor NF-kappa-B p105 subunit isoform X1 [K02580]
  NFKBIB (104995325): NF-kappa-B inhibitor beta [K02581]
  104992716: phosphoinositide-3-kinase regulatory subunit alpha/beta/delta [K02649]
  PIK3R3 (104994333): phosphatidylinositol 3-kinase regulatory subunit gamma isoform X1 [K02649]
  PIK3R1 (104998445): phosphatidylinositol 3-kinase regulatory subunit alpha isoform X1 [K02649]
  GSK3B (104992483): glycogen synthase kinase-3 beta isoform X1 [K03083; EC 2.7.11.26]
  CSNK2A1 (104989932): casein kinase II subunit alpha isoform X1 [K03097; EC 2.7.11.1]
  CSNK2A2 (105004286): casein kinase II subunit alpha' [K03097; EC 2.7.11.1]
  CSNK2B (104983783): casein kinase II subunit beta [K03115]
  TRADD (104996716): tumor necrosis factor receptor type 1-associated DEATH domain protein [K03171]
  TRAF3 (104996935): TNF receptor-associated factor 3 [K03174]
  TRAF6 (104982477): TNF receptor-associated factor 6 [K03175; EC 2.3.2.27]
  EIF2S1 (104993460): eukaryotic translation initiation factor 2 subunit 1 [K03237]
  EIF3H (105005440): eukaryotic translation initiation factor 3 subunit H [K03247]
  HSPA8 (104981421): heat shock cognate 71 kDa protein [K03283]
  HSPA1L (104983797): heat shock 70 kDa protein 1-like [K03283]
  HSPA6 (104999187): heat shock 70 kDa protein 6 [K03283]
  104981886: membrane cofactor protein-like [K04007]
  104986322: membrane cofactor protein isoform X1 [K04007]
  FOS (105000057): proto-oncogene c-Fos [K04379]
  IL1A (104984413): interleukin-1 alpha [K04383]
  FASLG (104995820): tumor necrosis factor ligand superfamily member 6 [K04389]
  FAS (104987521): tumor necrosis factor receptor superfamily member 6 [K04390]
  CASP8 (105003655): caspase-8 [K04398; EC 3.4.22.61]
  CASP9 (104995965): caspase-9 isoform X1 [K04399; EC 3.4.22.62]
  TAB2 (105004816): TGF-beta-activated kinase 1 and MAP3K7-binding protein 2 [K04404]
  MAP3K7 (104984790): mitogen-activated protein kinase kinase kinase 7 isoform X1 [K04427; EC 2.7.11.25]
  MAPK9 (104981526): mitogen-activated protein kinase 9 isoform X1 [K04440; EC 2.7.11.24]
  MAPK10 (104992939): mitogen-activated protein kinase 10 isoform X1 [K04440; EC 2.7.11.24]
  MAPK8 (104998999): mitogen-activated protein kinase 8 isoform X1 [K04440; EC 2.7.11.24]
  JUN (105000175): transcription factor AP-1 [K04448]
  TP53 (104990761): cellular tumor antigen p53 isoform X1 [K04451]
  104986245: RAC-gamma serine/threonine-protein kinase-like [K04456; EC 2.7.11.1]
  104989637: RAC-alpha serine/threonine-protein kinase-like [K04456; EC 2.7.11.1]
  AKT2 (104995356): RAC-beta serine/threonine-protein kinase [K04456; EC 2.7.11.1]
  105003597: RAC-gamma serine/threonine-protein kinase [K04456; EC 2.7.11.1]
  CHUK (105002719): inhibitor of nuclear factor kappa-B kinase subunit alpha isoform X1 [K04467; EC 2.7.11.10]
  CCND1 (104987056): G1/S-specific cyclin-D1 [K04503]
  IL1B (104984411): interleukin-1 beta [K04519]
  104980990: bcl-2-like protein 1 [K04570]
  BCL2L1 (104989915): bcl-2-like protein 1 [K04570]
  STAT3 (104990441): signal transducer and activator of transcription 3 isoform X1 [K04692]
  IRF9 (104982030): interferon regulatory factor 9 [K04693]
  BID (104992258): BH3-interacting domain death agonist isoform X1 [K04726]
  MYD88 (104985366): myeloid differentiation primary response protein MyD88 isoform X1 [K04729]
  104991529: LOW QUALITY PROTEIN: interleukin-1 receptor-associated kinase 1-like [K04730; EC 2.7.11.1]
  IRAK4 (105003529): interleukin-1 receptor-associated kinase 4 isoform X1 [K04733; EC 2.7.11.1]
  NFKBIA (104985237): NF-kappa-B inhibitor alpha [K04734]
  RELA (104987029): transcription factor p65 [K04735]
  IL2RA (104986784): interleukin-2 receptor subunit alpha isoform X1 [K05068]
  IL2RB (105003412): interleukin-2 receptor subunit beta [K05069]
  IFNAR1 (105004621): interferon alpha/beta receptor 1 [K05130]
  IFNAR2 (105004624): interferon alpha/beta receptor 2 [K05131]
  IL6 (104987936): interleukin-6 [K05405]
  IL12A (104988502): interleukin-12 subunit alpha [K05406]
  TBK1 (104989798): serine/threonine-protein kinase TBK1 [K05410; EC 2.7.11.10]
  IRF3 (104995732): interferon regulatory factor 3 [K05411]
  104984810: interferon alpha [K05414]
  104985507: interferon alpha [K05414]
  104989082: interferon alpha [K05414]
  104992606: interferon alpha [K05414]
  104994732: interferon alpha [K05414]
  104995056: interferon alpha [K05414]
  104996675: interferon alpha [K05414]
  104997583: interferon alpha [K05414]
  104999951: interferon alpha [K05414]
  105000964: interferon alpha [K05414]
  105003125: interferon alpha [K05414]
  104983695: interferon beta [K05415]
  104996149: interferon beta [K05415]
  IFNB1 (105000961): interferon beta [K05415]
  105000962: interferon beta [K05415]
  105000963: interferon beta [K05415]
  IL12B (104999734): interleukin-12 subunit beta [K05425]
  IL2 (105003236): interleukin-2 [K05429]
  104994879: moesin [K05763]
  CD3D (104981365): T-cell surface glycoprotein CD3 delta chain [K06450]
  CD3E (104981364): T-cell surface glycoprotein CD3 epsilon chain [K06451]
  CD3G (104981366): T-cell surface glycoprotein CD3 gamma chain [K06452]
  CD28 (105003680): T-cell-specific surface glycoprotein CD28 [K06470]
  SLAMF1 (104987093): signaling lymphocytic activation molecule [K06536]
  CD209 (104979767): CD209 antigen [K06563]
  CDKN1B (105002174): cyclin-dependent kinase inhibitor 1B [K06624]
  CCNE2 (104983944): G1/S-specific cyclin-E2 [K06626]
  CCNE1 (104996613): G1/S-specific cyclin-E1 isoform X1 [K06626]
  IKBKB (104993223): inhibitor of nuclear factor kappa-B kinase subunit beta isoform X1 [K07209; EC 2.7.11.10]
  IKBKE (104998823): inhibitor of nuclear factor kappa-B kinase subunit epsilon isoform X1 [K07211; EC 2.7.11.10]
  RAB9A (104983131): Ras-related protein Rab-9A [K07899]
  RAB9B (104993890): Ras-related protein Rab-9B [K07900]
  104988504: cytochrome c [K08738]
  104999778: cytochrome c [K08738]
  105002922: cytochrome c [K08738]
  IRF7 (104985722): interferon regulatory factor 7 [K09447]
  BBC3 (104997797): bcl-2-binding component 3 [K10132]
  RCHY1 (104987305): RING finger and CHY zinc finger domain-containing protein 1 [K10144; EC 2.3.2.27]
  TP73 (104995908): tumor protein p73 [K10148]
  CCND2 (104992217): G1/S-specific cyclin-D2 [K10151]
  CCND3 (105005247): G1/S-specific cyclin-D3 isoform X1 [K10152]
  TLR2 (104989153): toll-like receptor 2 [K10159]
  TLR4 (104994776): toll-like receptor 4 isoform X1 [K10160]
  TLR9 (104997145): toll-like receptor 9 [K10161]
  104983199: T-cell receptor beta chain V region [K10785]
  104999482: T-cell receptor beta chain V region [K10785]
  JAK1 (104988726): tyrosine-protein kinase JAK1 [K11217; EC 2.7.10.2]
  JAK3 (104992684): tyrosine-protein kinase JAK3 [K11218; EC 2.7.10.2]
  TYK2 (104979826): non-receptor tyrosine-protein kinase TYK2 [K11219; EC 2.7.10.2]
  STAT1 (105003595): signal transducer and activator of transcription 1-alpha/beta isoform X1 [K11220]
  STAT2 (104988072): signal transducer and activator of transcription 2 isoform X1 [K11221]
  104990787: signal transducer and activator of transcription 5A [K11223]
  104990788: signal transducer and activator of transcription 5B [K11224]
  TNFAIP3 (104991664): tumor necrosis factor alpha-induced protein 3 [K11859; EC 3.4.19.12]
  FCGR2B (104999183): low affinity immunoglobulin gamma Fc region receptor II-b isoform X1 [K12560]
  RIGI (104988320): probable ATP-dependent RNA helicase DDX58 [K12646; EC 5.6.2.6]
  IFIH1 (105002385): interferon-induced helicase C domain-containing protein 1 [K12647; EC 5.6.2.6]
  MAVS (104986050): mitochondrial antiviral-signaling protein isoform X1 [K12648]
  ADAR (104987431): double-stranded RNA-specific adenosine deaminase isoform X1 [K12968; EC 3.5.4.37]
  BAK1 (104994906): bcl-2 homologous antagonist/killer isoform X1 [K14021]
  OAS2 (104980026): 2'-5'-oligoadenylate synthase 2 isoform X1 [K14216; EC 2.7.7.84]
  104980028: 2'-5'-oligoadenylate synthase 1-like [K14216; EC 2.7.7.84]
  104980029: 2'-5'-oligoadenylate synthase 1-like [K14216; EC 2.7.7.84]
  104993780: 2'-5'-oligoadenylate synthase 1-like [K14216; EC 2.7.7.84]
  RACK1 (104993297): guanine nucleotide-binding protein subunit beta-2-like 1 [K14753]
  MX1 (104984962): interferon-induced GTP-binding protein Mx [K14754]
  MX2 (104984963): interferon-induced GTP-binding protein Mx [K14754]
  EIF2AK2 (104987589): interferon-induced, double-stranded RNA-activated protein kinase [K16195; EC 2.7.11.1]
  CBLB (104987544): E3 ubiquitin-protein ligase CBL-B [K22517; EC 2.3.2.27]
